Vitamins and Cofactor Biosynthesis in Melghirimyces thermohalophilus DSM 45514
Subsystem of EMBL GEMs Melghirimyces thermohalophilus DSM 45514, a genome-scale metabolic model of Melghirimyces thermohalophilus DSM 45514. It holds 4 reactions and 2 genes.
The model file names no subsystems; reactions are grouped by the subsystem or pathway that their identifiers have in BiGG, VMH, KEGG or MetaCyc, so a group may be only a fragment of its pathway.

reaction | equation | compartment | EC | gene rule | PMID
HMPK2: Hydroxymethylpyrimidine kinase (CTP) | 4-Amino-5-hydroxymethyl-2-methylpyrimidine + CTP -> 4-Amino-2-methyl-5-phosphomethylpyrimidine + CDP + H+ | cytosol | - | WP_091569999.1 | -
HMPK3: Hydroxymethylpyrimidine kinase (UTP) | 4-Amino-5-hydroxymethyl-2-methylpyrimidine + UTP -> 4-Amino-2-methyl-5-phosphomethylpyrimidine + H+ + UDP | cytosol | - | WP_091569999.1 | -
HMPK4: Hydroxymethylpyrimidine kinase (GTP) | 4-Amino-5-hydroxymethyl-2-methylpyrimidine + GTP -> 4-Amino-2-methyl-5-phosphomethylpyrimidine + GDP + H+ | cytosol | - | WP_091569999.1 | -
PPNCL: Phosphopantothenate-cysteine ligase | D-4'-Phosphopantothenate + CTP + L-Cysteine -> N-((R)-4-Phosphopantothenoyl)-L-cysteine + CDP + H+ + Phosphate | cytosol | 6.3.2.5 | WP_091565729.1 | -